Pyruvate metabolism in unclassified Lachnospiraceae (metagenomic species pangenome msp_1402)
Subsystem of Gut microbiome atlas model msp_1402, a genome-scale metabolic model of unclassified Lachnospiraceae (metagenomic species pangenome msp_1402). It holds 15 reactions.
The model file names no subsystems; reactions are grouped by the subsystem or pathway that their identifiers have in BiGG, VMH, KEGG or MetaCyc, so a group may be only a fragment of its pathway.

- 2 Cytochrome c3+ + L-Lactate -> Pyruvate + 2 H+ + 2 Cytochrome c2+ in the cytosol. (S)-Lactate:ferricytochrome-c 2-oxidoreductase (EC 1.1.2.3), no gene assigned.
- CoA + Pyruvate -> Acetyl-CoA + Formate in the cytosol. Acetyl-CoA:formate C-acetyltransferase (EC 2.3.1.54), no gene assigned.
- H2O + Acetyl-CoA -> CoA + Acetate + H+ in the cytosol. Acetyl-CoA hydrolase (EC 3.1.2.1), no gene assigned.
- Acetyl-CoA + Propionate <-> Acetate + Propionyl-CoA in the cytosol. Acetyl-CoA:propanoate CoA-transferase (EC 2.8.3.1), no gene assigned.
- NAD + L-Malate <-> NADH + CO2 + Pyruvate in the cytosol. (S)-Malate:NADP+ oxidoreductase(oxaloacetate-decarboxylating) (EC 1.1.1.38, 1.1.1.39, 1.1.1.40, 4.1.1.3), no gene assigned.
- NADP + L-Malate <-> NADPH + CO2 + Pyruvate in the cytosol. (S)-Malate:NADP+ oxidoreductase(oxaloacetate-decarboxylating) (EC 1.1.1.38, 1.1.1.39, 1.1.1.40, 4.1.1.3), no gene assigned.
- NADH + Pyruvate + H+ -> NAD + D-Lactate in the cytosol. (R)-Lactate:NAD+ oxidoreductase (EC 1.1.1.28), no gene assigned.
- PPi + AMP + Phosphoenolpyruvate -> ATP + Phosphate + Pyruvate + H+ in the cytosol. ATP:pyruvate,orthophosphate phosphotransferase (EC 2.7.9.1), no gene assigned.
- Oxaloacetate + H+ -> CO2 + Pyruvate in the cytosol. Oxaloacetate carboxy-lyase (EC 4.1.1.3), no gene assigned.
- CoA + Acetyl adenylate -> AMP + Acetyl-CoA in the cytosol. Acetyl adenylate:CoA ligase (AMP-forming) (EC 6.2.1.1), no gene assigned.
- PPi + Acetyl adenylate -> ATP + Acetate + H+ in the cytosol. Acetate:CoA ligase (AMP-forming) (EC 6.2.1.1), no gene assigned.
- H2O + (R)-S-Lactoylglutathione -> GSH + H+ + D-Lactate in the cytosol. S-(2-Hydroxyacyl)glutathione hydrolase (EC 3.1.2.6), no gene assigned.
- Phosphoenolpyruvate + NDP -> Pyruvate + NTP in the cytosol. NTP:pyruvate O2-phosphotransferase (EC 2.7.1.40), no gene assigned.
- (R)-S-Lactoylglutathione -> GSH + 2-Oxopropanal in the cytosol. (R)-S-Lactoylglutathione methylglyoxal-lyase (isomerizing) (EC 4.4.1.5), no gene assigned.
- NADH + H+ + 2-Oxopropanal -> NAD + D-Lactaldehyde in the cytosol. (R)-Lactaldehyde:NAD+ oxidoreductase (EC 1.1.1.78, 1.1.1.79, 1.1.1.21), no gene assigned.